# Pentose phosphate pathway - Pseudomonas yamanorum
KEGG pathway pym00030
Organism: Pseudomonas yamanorum (Prokaryotes > Bacteria > other Gammaproteobacteria > Pseudomonas)
Genes are placed on KEGG's reference pathway by orthology. The organism may not use every step.
Class: Metabolism > Carbohydrate metabolism

Pentose phosphate pathway (Pentose phosphate cycle) (module M00004, complete in this genome):
1. beta-D-Glucose 6-phosphate => D-Glucono-1,5-lactone 6-phosphate. beta-D-Glucose 6-phosphate + NADP+ <=> D-Glucono-1,5-lactone 6-phosphate + NADPH + H+ (R02736, EC 1.1.1.363, 1.1.1.49). Catalysed by glucose-6-phosphate 1-dehydrogenase: AK972_1192, AK972_2465. Alternatively: beta-D-Glucose 6-phosphate + NAD+ <=> D-Glucono-1,5-lactone 6-phosphate + NADH + H+ (R10907, EC 1.1.1.363). Catalysed by glucose-6-phosphate 1-dehydrogenase: AK972_1192, AK972_2465.
2. D-Glucono-1,5-lactone 6-phosphate => 6-Phospho-D-gluconate. D-Glucono-1,5-lactone 6-phosphate + H2O <=> 6-Phospho-D-gluconate (R02035, EC 3.1.1.31). Catalysed by 6-phosphogluconolactonase: AK972_1193; 6-phosphogluconolactonase: AK972_3557.
3. 6-Phospho-D-gluconate => D-Ribulose 5-phosphate. 6-Phospho-D-gluconate + NADP+ <=> D-Ribulose 5-phosphate + CO2 + NADPH + H+ (R01528, EC 1.1.1.44). Catalysed by 6-phosphogluconate dehydrogenase: AK972_2464. Alternatively: 6-Phospho-D-gluconate + NAD+ <=> D-Ribulose 5-phosphate + CO2 + NADH + H+ (R10221, EC 1.1.1.343). Catalysed by 6-phosphogluconate dehydrogenase: AK972_2464.
4. D-Ribulose 5-phosphate <=> D-Xylulose 5-phosphate (R01529, EC 5.1.3.1). Catalysed by ribulose-phosphate 3-epimerase: AK972_0370.
5. From the product of step 3: D-Ribulose 5-phosphate <=> D-Ribose 5-phosphate. D-Ribose 5-phosphate <=> D-Ribulose 5-phosphate (R01056, EC 5.3.1.6). Catalysed by ribose 5-phosphate isomerase A: AK972_0107; ribose 5-phosphate isomerase B: AK972_3412.
6. D-Ribose 5-phosphate + D-Xylulose 5-phosphate <=> Sedoheptulose 7-phosphate + D-Glyceraldehyde 3-phosphate. Sedoheptulose 7-phosphate + D-Glyceraldehyde 3-phosphate <=> D-Ribose 5-phosphate + D-Xylulose 5-phosphate (R01641, EC 2.2.1.1). Catalysed by transketolase: AK972_0226, AK972_3430.
7. Sedoheptulose 7-phosphate + D-Glyceraldehyde 3-phosphate <=> D-Erythrose 4-phosphate + D-Fructose 6-phosphate (R08575, EC 2.2.1.2). Catalysed by transaldolase: AK972_4211.
8. D-Erythrose 4-phosphate + D-Xylulose 5-phosphate <=> D-Fructose 6-phosphate + D-Glyceraldehyde 3-phosphate. D-Fructose 6-phosphate + D-Glyceraldehyde 3-phosphate <=> D-Erythrose 4-phosphate + D-Xylulose 5-phosphate (R01067, EC 2.2.1.1). Catalysed by transketolase: AK972_0226, AK972_3430.
9. D-Fructose 6-phosphate <=> alpha-D-Glucose 6-phosphate. alpha-D-Glucose 6-phosphate <=> D-Fructose 6-phosphate (R13199, EC 5.3.1.9). Catalysed by glucose-6-phosphate isomerase: AK972_5137.
10. alpha-D-Glucose 6-phosphate <=> beta-D-Glucose 6-phosphate (R02739, EC 5.3.1.9). Catalysed by glucose-6-phosphate isomerase: AK972_5137.

Entner-Doudoroff pathway, glucose-6P => glyceraldehyde-3P + pyruvate (module M00008, complete in this genome):
1. beta-D-Glucose 6-phosphate => D-Glucono-1,5-lactone 6-phosphate. Reaction R02736 (AK972_1192, AK972_2465), as in step 1 of module M00004.
2. D-Glucono-1,5-lactone 6-phosphate => 6-Phospho-D-gluconate. Reaction R02035 (AK972_1193, AK972_3557), as in step 2 of module M00004.
3. 6-Phospho-D-gluconate => 2-Dehydro-3-deoxy-6-phospho-D-gluconate. 6-Phospho-D-gluconate <=> 2-Dehydro-3-deoxy-6-phospho-D-gluconate + H2O (R02036, EC 4.2.1.12). Catalysed by phosphogluconate dehydratase: AK972_1060.
4. 2-Dehydro-3-deoxy-6-phospho-D-gluconate <=> D-Glyceraldehyde 3-phosphate + Pyruvate (R05605, EC 4.1.2.14). Catalysed by 2-dehydro-3-deoxyphosphogluconate aldolase / (4S)-4-hydroxy-2-oxoglutarate aldolase: AK972_1194.

Further reactions:
D-Fructose 1,6-bisphosphate <=> D-Glyceraldehyde 3-phosphate. D-Fructose 1,6-bisphosphate <=> Glycerone phosphate + D-Glyceraldehyde 3-phosphate (R01068, EC 4.1.2.13). Catalysed by fructose-bisphosphate aldolase, class II: AK972_0231.
D-Ribose 5-phosphate <=> 5-Phospho-alpha-D-ribose 1-diphosphate. ATP + D-Ribose 5-phosphate <=> AMP + 5-Phospho-alpha-D-ribose 1-diphosphate (R01049, EC 2.7.6.1). Catalysed by ribose-phosphate pyrophosphokinase: AK972_5037.
2-Dehydro-3-deoxy-D-gluconate => 2-Dehydro-3-deoxy-6-phospho-D-gluconate. ATP + 2-Dehydro-3-deoxy-D-gluconate <=> ADP + 2-Dehydro-3-deoxy-6-phospho-D-gluconate (R01541, EC 2.7.1.45). Catalysed by 2-dehydro-3-deoxygluconokinase: AK972_2271.
6-Phospho-D-gluconate => 6-Phospho-2-dehydro-D-gluconate. 6-Phospho-D-gluconate + NAD+ <=> 6-Phospho-2-dehydro-D-gluconate + NADH + H+ (R02032, EC 1.1.1.43). Catalysed by phosphogluconate 2-dehydrogenase: AK972_2491.
6-Phospho-D-gluconate => 6-Phospho-2-dehydro-D-gluconate. 6-Phospho-D-gluconate + NADP+ <=> 6-Phospho-2-dehydro-D-gluconate + NADPH + H+ (R02034, EC 1.1.1.43). Catalysed by phosphogluconate 2-dehydrogenase: AK972_2491.
D-Glyceraldehyde 3-phosphate => 3-Phospho-D-glycerate. D-Glyceraldehyde 3-phosphate + NADP+ + H2O <=> 3-Phospho-D-glycerate + NADPH + H+ (R01058, EC 1.2.1.9). Catalysed by glyceraldehyde-3-phosphate dehydrogenase (NADP+): AK972_1950.
D-Fructose 1,6-bisphosphate => D-Fructose 6-phosphate. D-Fructose 1,6-bisphosphate + H2O <=> D-Fructose 6-phosphate + Orthophosphate (R00762, EC 3.1.3.11). Catalysed by fructose-1,6-bisphosphatase I: AK972_5565.
alpha-D-Glucose 6-phosphate <=> beta-D-Fructose 6-phosphate (R02740, EC 5.3.1.9). Catalysed by glucose-6-phosphate isomerase: AK972_5137.
D-Gluconic acid => 6-Phospho-D-gluconate. ATP + D-Gluconic acid <=> ADP + 6-Phospho-D-gluconate (R01737, EC 2.7.1.12). Catalysed by gluconokinase: AK972_1230.
D-Gluconic acid <=> 2-Keto-D-gluconic acid. D-Gluconic acid + NADP+ <=> 2-Keto-D-gluconic acid + NADPH + H+ (R01739, EC 1.1.1.215). Catalysed by glyoxylate/hydroxypyruvate/2-ketogluconate reductase: AK972_0802.
2-Keto-D-gluconic acid => 6-Phospho-2-dehydro-D-gluconate. ATP + 2-Keto-D-gluconic acid <=> ADP + 6-Phospho-2-dehydro-D-gluconate (R02658, EC 2.7.1.13). Catalysed by dehydrogluconokinase: AK972_2493.
D-Gluconic acid => 2-Keto-D-gluconic acid. D-Gluconic acid + FAD <=> 2-Keto-D-gluconic acid + FADH2 (R01741, EC 1.1.99.3). Catalysed by gluconate 2-dehydrogenase alpha chain: AK972_5879; gluconate 2-dehydrogenase gamma chain: AK972_5880; gluconate 2-dehydrogenase (acceptor) , cytochrome c subunit: AK972_3915, AK972_5878.
D-Glycerate => 2-Phospho-D-glycerate. D-Glycerate + ATP <=> 2-Phospho-D-glycerate + ADP (R08572, EC 2.7.1.165). Catalysed by glycerate 2-kinase: AK972_1552.
D-Glucose => D-Glucono-1,5-lactone. D-Glucose + Quinone <=> D-Glucono-1,5-lactone + Hydroquinone (R00305, EC 1.1.5.9). Catalysed by glucose dehydrogenase: AK972_0889.
D-Ribose <=> D-Ribose 5-phosphate. ATP + D-Ribose <=> ADP + D-Ribose 5-phosphate (R01051, EC 2.7.1.15). Catalysed by ribokinase: AK972_3821.
alpha-D-Ribose 1-phosphate <=> D-Ribose 5-phosphate (R01057, EC 5.4.2.2, 5.4.2.7). Catalysed by phosphoglucomutase: AK972_2983; phosphopentomutase: AK972_2864; phosphomannomutase / phosphoglucomutase: AK972_6090.
beta-D-Glucose <=> D-Glucono-1,5-lactone. beta-D-Glucose + NAD+ <=> D-Glucono-1,5-lactone + NADH + H+ (R01520, EC 1.1.1.47). Catalysed by glucose 1-dehydrogenase: AK972_1783.
beta-D-Glucose <=> D-Glucono-1,5-lactone. beta-D-Glucose + NADP+ <=> D-Glucono-1,5-lactone + NADPH + H+ (R01521, EC 1.1.1.47). Catalysed by glucose 1-dehydrogenase: AK972_1783.
2-Amino-2-deoxy-D-gluconate => 2-Dehydro-3-deoxy-D-gluconate. 2-Amino-2-deoxy-D-gluconate <=> 2-Dehydro-3-deoxy-D-gluconate + Ammonia (R01544, EC 4.3.1.9). Catalysed by glucosaminate ammonia-lyase: AK972_4997.
2-Deoxy-D-ribose 1-phosphate <=> 2-Deoxy-D-ribose 5-phosphate (R02749, EC 5.4.2.7). Catalysed by phosphopentomutase: AK972_2864.
2-Deoxy-D-ribose 5-phosphate <=> D-Glyceraldehyde 3-phosphate. 2-Deoxy-D-ribose 5-phosphate <=> D-Glyceraldehyde 3-phosphate + Acetaldehyde (R01066, EC 4.1.2.4). Catalysed by deoxyribose-phosphate aldolase: AK972_2838.
Deoxyribose <=> 2-Deoxy-D-ribose 5-phosphate. 2-Deoxy-D-ribose 5-phosphate + ADP <=> Deoxyribose + ATP (R02750, EC 2.7.1.15, 2.7.1.229). Catalysed by ribokinase: AK972_3821; deoxyribokinase: AK972_2834.
D-Glucose => D-Glucono-1,5-lactone. D-Glucose + Ubiquinone <=> D-Glucono-1,5-lactone + Ubiquinol (R06620, EC 1.1.5.2). Catalysed by quinoprotein glucose dehydrogenase: AK972_4909.
D-Ribose 1,5-bisphosphate => 5-Phospho-alpha-D-ribose 1-diphosphate. D-Ribose 1,5-bisphosphate + ATP <=> 5-Phospho-alpha-D-ribose 1-diphosphate + ADP (R06836, EC 2.7.4.23). Catalysed by ribose 1,5-bisphosphokinase: AK972_1541.

Modules complete in this genome:
Pentose phosphate pathway (Pentose phosphate cycle) (M00004)
PRPP biosynthesis, ribose-5P => PRPP (M00005)
Pentose phosphate pathway, oxidative phase, glucose-6P => ribulose-5P (M00006)
Pentose phosphate pathway, non-oxidative phase, fructose-6P => ribose-5P (M00007)
Entner-Doudoroff pathway, glucose-6P => glyceraldehyde-3P + pyruvate (M00008)
